One subsystem of Gut microbiome atlas model msp_0548, a genome-scale metabolic model of unclassified Lachnospiraceae (metagenomic species pangenome msp_0548): 6 reactions.
The model file names no subsystems; reactions are grouped by the subsystem or pathway that their identifiers have in BiGG, VMH, KEGG or MetaCyc, so a group may be only a fragment of its pathway.

- H2O + Dutch liquid <-> H+ + Cl- + 2-Chloroethanol in the cytosol. 1,2-Dichloroethane halidohydrolase (EC 3.8.1.5), no gene assigned.
- H2O + trans-1,3-Dichloropropene <-> H+ + Cl- + trans-3-Chloro-2-propene-1-ol in the cytosol. trans-1,3-Dichloropropene chlorohydrolase (EC 3.8.1.5), no gene assigned.
- H2O + cis-1,3-Dichloropropene <-> H+ + Cl- + cis-3-Chloro-2-propene-1-ol in the cytosol. cis-1,3-Dichloropropene chlorohydrolase (EC 3.8.1.5), no gene assigned.
- NAD + cis-3-Chloro-2-propene-1-ol <-> NADH + H+ + cis-3-Chloroallyl aldehyde in the cytosol. cis-3-Chloro-2-propene-1-ol:NAD+ oxidoreductase (EC 1.1.1.1), no gene assigned.
- NAD + trans-3-Chloro-2-propene-1-ol <-> NADH + H+ + 3-Chloroallyl aldehyde in the cytosol. trans-3-Chloro-2-propene-1-ol:NAD+ oxidoreductase (EC 1.1.1.1), no gene assigned.
- H2O + ATP + H+ + Ethyne + Reducedferredoxin <-> ADP + Phosphate + Ethylene + Oxidizedferredoxin in the cytosol. rxn06926 (EC 1.18.6.1), no gene assigned.

Subsystem: Chloroalkane and chloroalkene degradation